CDP-diacylglycerol biosynthesis in Polynucleobacter campilacus

Class: Phospholipid metabolism. Proteins placed by automatic annotation (unreviewed entries).

Sub-pathway: CDP-diacylglycerol from sn-glycerol 3-phosphate
Step 3 of 3: phosphatidate cytidylyltransferase (EC 2.7.7.41). Genes: CBI31_01105 (A0A254PX77)
  a 1,2-diacyl-sn-glycero-3-phosphate + CTP + H(+) = a CDP-1,2-diacyl-sn-glycerol + diphosphate [RHEA:16229]
